MapMan bin: RNA processing > organelle machinery > pre-mRNA splicing > mitochondrial RNA splicing > splicing factor (SLO3)
Species: Zea mays
Database: MapMan bin assignment (PLAZA 5.0)
Identifier: 16.11.4.2.6
Parent bin: RNA processing > organelle machinery > pre-mRNA splicing > mitochondrial RNA splicing

Genes assigned to this bin (1):
- LOC103626368 (pentatricopeptide repeat-containing protein At3g61360)
